Organism: Brassica oleracea
Source: MapMan bin assignment (PLAZA 5.0)

Genes assigned to this bin (1):
- BolC5t33616H

MapMan bin: Chromatin organisation > nucleosome remodeling > SWI/SNF chromatin remodeling complexes > core modules > component BSH
Identifier: 12.4.1.1.5
Parent bin: Chromatin organisation > nucleosome remodeling > SWI/SNF chromatin remodeling complexes > core modules
